One subsystem of EMBL GEMs Streptomyces scabrisporus DSM 41855, a genome-scale metabolic model of Streptomyces scabrisporus DSM 41855: 4 reactions and 1 gene.
The model file names no subsystems; reactions are grouped by the subsystem or pathway that their identifiers have in BiGG, VMH, KEGG or MetaCyc, so a group may be only a fragment of its pathway.

- Farnesyl diphosphate + 7 Isopentenyl diphosphate => 7 Diphosphate + (E,E,E,E,E,E,E,Z,Z) Decaprenyl diphosphate in the cytosol. DCPDPS, no gene assigned.
- Isopentenyl diphosphate + (E,E,E,E,E,E,E,Z,Z) Decaprenyl diphosphate => Diphosphate + Undecaprenyl diphosphate in the cytosol. UDPDPS2, encoded by WP_079026691.1.
- Farnesyl diphosphate + 7 Isopentenyl diphosphate => 7 Diphosphate + All trans Decaprenyl diphosphate in the cytosol. Decaprenyl synthase (EC 2.5.1.91), no gene assigned.
- Isopentenyl diphosphate + All trans Decaprenyl diphosphate => Diphosphate + Undecaprenyl diphosphate in the cytosol. Undecaprenyl-diphosphate synthase, encoded by WP_079026691.1.

Subsystem: Polyprenyl Metabolism